O-Antigen nucleotide sugar biosynthesis - Berryella intestinalis
KEGG pathway cbac00541
Organism: Berryella intestinalis (Prokaryotes > Bacteria > Actinomycetota > Berryella)
Genes are placed on KEGG's reference pathway by orthology. The organism may not use every step.
Only part of this genome's gene assignments is listed here.
Class: Metabolism > Glycan biosynthesis and metabolism

[Reactions]
* UDP-N-acetyl-alpha-D-glucosamine <=> UDP-N-acetyl-D-mannosamine (R00420, EC 5.1.3.14). Catalysed by UDP-N-acetylglucosamine 2-epimerase (non-hydrolysing): JI75_06155.
* D-Glucose 1-phosphate <=> UDP-glucose. UTP + D-Glucose 1-phosphate <=> Diphosphate + UDP-glucose (R00289, EC 2.7.7.9). Catalysed by UTP--glucose-1-phosphate uridylyltransferase: JI75_07270.
* N-Acetyl-alpha-D-glucosamine 1-phosphate => UDP-N-acetyl-alpha-D-glucosamine. UTP + N-Acetyl-alpha-D-glucosamine 1-phosphate <=> Diphosphate + UDP-N-acetyl-alpha-D-glucosamine (R00416, EC 2.7.7.23). Catalysed by bifunctional UDP-N-acetylglucosamine pyrophosphorylase / glucosamine-1-phosphate N-acetyltransferase: glmU (JI75_01775).
